Protein lipoylation via endogenous pathway in Alishewanella agri BL06

Class: Protein modification. Proteins placed by automatic annotation (unreviewed entries).

Sub-pathway: protein N(6)-(lipoyl)lysine from octanoyl-[acyl-carrier-protein]
Step 1 of 2: lipoyl(octanoyl) transferase (EC 2.3.1.181). Genes: lipB (AGRI_15255, I8U7C0)
  octanoyl-[ACP] + L-lysyl-[protein] = N(6)-octanoyl-L-lysyl-[protein] + holo-[ACP] + H(+) [RHEA:17665]
Step 2 of 2: lipoyl synthase (EC 2.8.1.8). Genes: lipA (AGRI_15250, I9NZ41)
  [[Fe-S] cluster scaffold protein carrying a second [4Fe-4S](2+) cluster] + N(6)-octanoyl-L-lysyl-[protein] + 2 oxidized [2Fe-2S]-[ferredoxin] + 2 S-adenosyl-L-methionine + 4 H(+) = [[Fe-S] cluster scaffold protein] + N(6)-[(R)-dihydrolipoyl]-L-lysyl-[protein] + 4 Fe(3+) + 2 hydrogen sulfide + 2 5'-deoxyadenosine + 2 L-methionine + 2 reduced [2Fe-2S]-[ferredoxin] [RHEA:16585]
